# Tryptophan metabolism - Methanococcoides methylutens
KEGG pathway mmet00380
Organism: Methanococcoides methylutens (Prokaryotes > Archaea > Methanobacteriota > Methanococcoides)
The steps and any description are KEGG's general ones. This genome's genes are matched to them by orthology.
Class: Metabolism > Amino acid metabolism

## Reactions
- 3-Hydroxyanthranilate => Cinnavalininate. 2 3-Hydroxyanthranilate + 4 Oxygen <=> Cinnavalininate + 2 Superoxide + 2 Hydrogen peroxide + 2 H+ (R02670, EC 1.11.1.21). Catalysed by catalase-peroxidase: MCMEM_1221.
- Indole-3-acetaldehyde => Indole-3-acetate. Indole-3-acetaldehyde + NAD+ + H2O <=> Indole-3-acetate + NADH + H+ (R02678, EC 1.2.1.3). Catalysed by aldehyde dehydrogenase (NAD+): MCMEM_1620.
- (Indol-3-yl)acetamide => Indole-3-acetate. (Indol-3-yl)acetamide + H2O <=> Indole-3-acetate + Ammonia (R03096, EC 3.5.1.4). Catalysed by amidase: MCMEM_1022.
- Acetoacetyl-CoA => Acetyl-CoA. 2 Acetyl-CoA <=> CoA + Acetoacetyl-CoA (R00238, EC 2.3.1.9). Catalysed by acetyl-CoA C-acetyltransferase: MCMEM_0157.
- 5-Hydroxyindoleacetaldehyde => 5-Hydroxyindoleacetate. 5-Hydroxyindoleacetaldehyde + NAD+ + H2O <=> 5-Hydroxyindoleacetate + H+ + NADH (R04903, EC 1.2.1.3). Catalysed by aldehyde dehydrogenase (NAD+): MCMEM_1620.

## Compounds on the reference map, across all species
Acetyl-CoA; L-Tryptophan; Anthranilate; 2-Oxoadipate; L-Kynurenine; Indolepyruvate; Acetoacetyl-CoA; Tryptamine; Indole; Glutaryl-CoA; 3-Hydroxyanthranilate; Indole-3-acetaldehyde; 5-Hydroxy-L-tryptophan; Serotonin; Crotonoyl-CoA; Indole-3-acetate; Indole-3-ethanol; N-Acetylserotonin; 7,8-Dihydroxykynurenate; (S)-3-Hydroxybutanoyl-CoA; 7,8-Dihydro-7,8-dihydroxykynurenate; 4-(2-Aminophenyl)-2,4-dioxobutanoate; Melatonin; 4-Hydroxy-2-quinolinecarboxylic acid; 2-Aminophenol; 2-Aminophenoxazin-3-one; N-Acetylisatin; 2-Aminomuconate; N-Acetylindoxyl; Xanthurenic acid; (Indol-3-yl)acetamide; L-Formylkynurenine; 2,3-Dihydroxyindole; Indole-3-acetaldehyde oxime; 3-Indoleacetonitrile; 3-Hydroxy-L-kynurenine; (Indol-3-yl)glycolaldehyde; gamma-Oxalocrotonate; 2-Formylaminobenzaldehyde; Quinolinate; 2-Aminomuconate semialdehyde; 2-Amino-3-carboxymuconate semialdehyde; 5-Hydroxyindoleacetaldehyde; 5-Hydroxyindoleacetate; 3-Hydroxykynurenamine; 4,8-Dihydroxyquinoline; 5-Hydroxykynurenamine; 4,6-Dihydroxyquinoline; Cinnavalininate; 5-(3'-Carboxy-3'-oxopropenyl)-4,6-dihydroxypicolinate; Formyl-N-acetyl-5-methoxykynurenamine; 6-Hydroxymelatonin; 3-Methylindolepyruvate; 4-(2-Amino-3-hydroxyphenyl)-2,4-dioxobutanoate; 5-Hydroxyindolepyruvate; Formyl-5-hydroxykynurenamine; 5-Hydroxy-N-formylkynurenine; 5-Hydroxykynurenine; 4-(2-Amino-5-hydroxyphenyl)-2,4-dioxobutanoate; Formylanthranilate; 5-(2'-Formylethyl)-4,6-dihydroxypicolinate; 5-(2'-Carboxyethyl)-4,6-dihydroxypicolinate; 5-(3'-Carboxy-3'-oxopropyl)-4,6-dihydroxypicolinate; Indoxyl; 5-Methoxytryptamine; 5-Methoxyindoleacetate; 6-Hydroxykynurenate; 8-Methoxykynurenate; 3-Methoxyanthranilate; 5-Hydroxyindoleacetylglycine; 3-Methyldioxyindole; 2-Formaminobenzoylacetate; Glucobrassicin; N-Methylserotonin; N-Methyltryptamine; Skatole; Picolinic acid; Indolylmethylthiohydroximate; Indolylmethyl-desulfoglucosinolate; S-(Indolylmethylthiohydroximoyl)-L-cysteine; N-Hydroxyl-tryptamine; (R)-(Indol-3-yl)lactate; 2-Oxoindole-3-acetate; Didemethylasterriquinone D

## Related pathways
- Glycolysis / Gluconeogenesis; Phenylalanine, tyrosine and tryptophan biosynthesis; Aminobenzoate degradation; Nicotinate and nicotinamide metabolism
